Organism: Danio rerio

Ligands in cell-cell communication lists:
1. npffl: listed by CellChatDB; NPFF signalling; secreted signaling; KEGG: mmu04080
2. npvf: listed by CellChatDB; NPVF signalling; secreted signaling; PMID 29106375

Receptor: npffr1